Glycerol degradation via glycerol kinase pathway in Allonocardiopsis opalescens

Class: Polyol metabolism. Proteins placed by automatic annotation (unreviewed entries).

Sub-pathway: sn-glycerol 3-phosphate from glycerol
Step 1 of 1: glycerol kinase (EC 2.7.1.30). Genes: glpK (CLV72_104347, A0A2T0Q4M5)
  glycerol + ATP = sn-glycerol 3-phosphate + ADP + H(+) [RHEA:21644]
